GMP biosynthesis via salvage pathway in Brenneria salicis ATCC 15712 = DSM 30166

Class: Purine metabolism. Proteins placed by automatic annotation (unreviewed entries).

Sub-pathway: GMP from guanine
Step 1 of 1: hypoxanthine phosphoribosyltransferase (EC 2.4.2.8); xanthine phosphoribosyltransferase (EC 2.4.2.22). Genes: gpt (DES54_101295, A0A366IET9)
  IMP + diphosphate = hypoxanthine + 5-phospho-alpha-D-ribose 1-diphosphate [RHEA:17973]
  GMP + diphosphate = guanine + 5-phospho-alpha-D-ribose 1-diphosphate [RHEA:25424]
  XMP + diphosphate = xanthine + 5-phospho-alpha-D-ribose 1-diphosphate [RHEA:10800]
